Photosynthesis > photophosphorylation > photosystem II > photosynthetic acclimation > acclimation factor activities > acclimation factor (MPH2)
Dioscorea dumetorum, MapMan bin assignment (PLAZA 5.0)

Identifier: 1.1.1.5.5.1
Parent bin: Photosynthesis > photophosphorylation > photosystem II > photosynthetic acclimation > acclimation factor activities

Genes assigned to this bin (1):
- DDU613G0513
